Organism: Pararhodobacter oceanensis. Proteins placed by automatic annotation (unreviewed entries).

Sub-pathway: L-alanine and anthranilate from L-kynurenine
Step 1 of 1: kynureninase (EC 3.7.1.3). Genes: kynU (DDE20_09555, A0A2T8HUW5)
  3-hydroxy-L-kynurenine + H2O = 3-hydroxyanthranilate + L-alanine + H(+) [RHEA:25143]
  L-kynurenine + H2O = anthranilate + L-alanine + H(+) [RHEA:16813]

Pathway: L-kynurenine degradation (amino-acid degradation) in Pararhodobacter oceanensis.
